Organism: Oryza sativa ssp. indica
Source: MapMan bin assignment (PLAZA 5.0)

Genes assigned to this bin (2):
- OsR498G0204798400.01
- OsR498G0509745600.01

MapMan bin: Protein biosynthesis > aminoacyl-tRNA synthetase activities > histidine-tRNA ligase
Identifier: 17.2.10
Parent bin: Protein biosynthesis > aminoacyl-tRNA synthetase activities
